L-leucine biosynthesis in Ruminiclostridium cellulolyticum H10

Class: Amino-acid biosynthesis. Proteins placed by automatic annotation (unreviewed entries).

Sub-pathway: L-leucine from 3-methyl-2-oxobutanoate
Step 2 of 4: 3-isopropylmalate dehydratase (EC 4.2.1.33). Genes: leuC (Ccel_1622, B8I2I1), leuC (Ccel_0126, B8I4G0)
  (2R,3S)-3-isopropylmalate = (2S)-2-isopropylmalate [RHEA:32287]
Step 3 of 4: 3-isopropylmalate dehydrogenase (EC 1.1.1.85). Genes: leuB (Ccel_0128, B8I4G2)
  (2R,3S)-3-isopropylmalate + NAD(+) = 4-methyl-2-oxopentanoate + CO2 + NADH [RHEA:32271]
Step 4 of 4: branched-chain-amino-acid transaminase (EC 2.6.1.42). Genes: Ccel_1877 (B8I382)
  L-leucine + 2-oxoglutarate = 4-methyl-2-oxopentanoate + L-glutamate [RHEA:18321]
  L-valine + 2-oxoglutarate = 3-methyl-2-oxobutanoate + L-glutamate [RHEA:24813]
  L-isoleucine + 2-oxoglutarate = (S)-3-methyl-2-oxopentanoate + L-glutamate [RHEA:24801]
